Organism: Bauldia litoralis. Proteins placed by automatic annotation (unreviewed entries).

Sub-pathway: UMP from uracil
Step 1 of 1: uracil phosphoribosyltransferase (EC 2.4.2.9). Genes: upp (SAMN02982931_04463, A0A1G6EFP3)
  UMP + diphosphate = 5-phospho-alpha-D-ribose 1-diphosphate + uracil [RHEA:13017]

Pathway: UMP biosynthesis via salvage pathway (pyrimidine metabolism) in Bauldia litoralis.
